Organism: Pseudoalteromonas amylolytica. Proteins placed by automatic annotation (unreviewed entries).

Sub-pathway: 7,8-diaminononanoate from 8-amino-7-oxononanoate (SAM route)
Step 1 of 1: adenosylmethionine--8-amino-7-oxononanoate transaminase (EC 2.6.1.62). Genes: bioA (BET10_12490, A0A1S1MX27)
  (8S)-8-amino-7-oxononanoate + S-adenosyl-L-methionine = S-adenosyl-4-methylsulfanyl-2-oxobutanoate + (7R,8S)-7,8-diammoniononanoate [RHEA:16861]

Sub-pathway: biotin from 7,8-diaminononanoate
Step 1 of 2: dethiobiotin synthase (EC 6.3.3.3). Genes: bioD (BET10_12470, A0A1S1MX67)
  (7R,8S)-7,8-diammoniononanoate + CO2 + ATP = (4R,5S)-dethiobiotin + ADP + phosphate + 3 H(+) [RHEA:15805]
Step 2 of 2: biotin synthase (EC 2.8.1.6). Genes: bioB (BET10_12485, A0A1S1N0Q2)
  (4R,5S)-dethiobiotin + (sulfur carrier)-SH + 2 reduced [2Fe-2S]-[ferredoxin] + 2 S-adenosyl-L-methionine = (sulfur carrier)-H + biotin + 2 5'-deoxyadenosine + 2 L-methionine + 2 oxidized [2Fe-2S]-[ferredoxin] [RHEA:22060]

Pathway: biotin biosynthesis (cofactor biosynthesis) in Pseudoalteromonas amylolytica.
